Protein sumoylation in Wolfiporia cocos MD-104 SS10

Class: Protein modification. Proteins placed by automatic annotation (unreviewed entries).

Other members. Genes: WOLCODRAFT_135275 (A0A2H3J1N8), WOLCODRAFT_28912 (A0A2H3J4G4), WOLCODRAFT_98254 (A0A2H3JQR6)
